Organism: Lupinus albus
Source: MapMan bin assignment (PLAZA 5.0)

Genes assigned to this bin (4):
Lalb_Chr02g0153501, Lalb_Chr06g0171251, Lalb_Chr21g0307531, Lalb_Chr25g0289321

MapMan bin: External stimuli response > toxic compounds > arsenic > glutathione-mediated detoxification > class lambda glutathione S-transferase
Identifier: 26.7.2.3.2
Parent bin: External stimuli response > toxic compounds > arsenic > glutathione-mediated detoxification
